Histidine biosynthesis in Mesotoga prima MesG1.Ag.4.2

Genome GCF_000147715.2 (Thermotogota); 2 of 11 orthologous groups present.

- PrsA, Phosphoribosylpyrophosphate synthetase (COG0462; EC 2.7.6.1): THEBA_RS04985 (WP_014730700.1, 315 aa)
- HIS2, Histidinol phosphatase, PHP family (COG1387; EC 3.1.3.15): THEBA_RS03965 (WP_014730539.1, 250 aa), THEBA_RS03985 (WP_014730543.1, 250 aa), THEBA_RS07150 (WP_041928114.1, 120 aa), THEBA_RS07155 (WP_041928116.1, 142 aa)
Not found in this genome: HisG (COG0040), HisI2 (COG0140), HisI1 (COG0139), HisA (COG0106), HisF (COG0107), HisH (COG0118), HisB2 (COG0131), HisB1/GmhB (COG0241), HisD (COG0141)
